L-fucose degradation in Clostridium oryzae

Class: Carbohydrate degradation. Proteins placed by automatic annotation (unreviewed entries).

Sub-pathway: L-lactaldehyde and glycerone phosphate from L-fucose
Step 1 of 3: L-fucose isomerase (EC 5.3.1.25). Genes: fucI (CLORY_24110, A0A1V4IMY2)
  L-fucose = L-fuculose [RHEA:17233]
